L-proline biosynthesis in Skermanella aerolata

Class: Amino-acid biosynthesis. Proteins placed by automatic annotation (unreviewed entries).

Sub-pathway: L-glutamate 5-semialdehyde from L-glutamate
Step 1 of 2: glutamate 5-kinase (EC 2.7.2.11). Genes: proB (SAE02_14280, A0A512DMA0)
  L-glutamate + ATP = L-glutamyl 5-phosphate + ADP [RHEA:14877]
Step 2 of 2: glutamate-5-semialdehyde dehydrogenase (EC 1.2.1.41). Genes: proA (SAE02_14260, A0A512DLE6)
  L-glutamate 5-semialdehyde + phosphate + NADP(+) = L-glutamyl 5-phosphate + NADPH + H(+) [RHEA:19541]

Sub-pathway: L-glutamate 5-semialdehyde from L-ornithine
Step 1 of 1: ornithine aminotransferase (EC 2.6.1.13). Genes: rocD (SAE02_65050, A0A512E0U6)
  a 2-oxocarboxylate + L-ornithine = L-glutamate 5-semialdehyde + an L-alpha-amino acid [RHEA:13877]

Sub-pathway: L-proline from L-glutamate 5-semialdehyde
Step 1 of 1: pyrroline-5-carboxylate reductase (EC 1.5.1.2). Genes: proC (SAE02_31490, A0A512DR91)
  L-proline + NADP(+) = (S)-1-pyrroline-5-carboxylate + NADPH + 2 H(+) [RHEA:14109]
  L-proline + NAD(+) = (S)-1-pyrroline-5-carboxylate + NADH + 2 H(+) [RHEA:14105]
